# Protein biosynthesis > organelle machinery > plastidial ribosome > large ribosomal subunit proteome > component psRPL12

Organism: Ananas comosus
Source: MapMan bin assignment (PLAZA 5.0)

Genes assigned to this bin (1):
- Aco006185

Identifier: 17.7.2.1.10
Parent bin: Protein biosynthesis > organelle machinery > plastidial ribosome > large ribosomal subunit proteome
